UMP biosynthesis via salvage pathway in Odontophorus gujanensis

Class: Pyrimidine metabolism. Proteins placed by automatic annotation (unreviewed entries).

Sub-pathway: UMP from uridine
Step 1 of 1: uridine/cytidine kinase (EC 2.7.1.48). Genes: Uck1 (ODOGUJ_R11171, A0A7K9Y0T8), Uckl1_0 (ODOGUJ_R01101, A0A7K9YQW5), Uckl1_1 (ODOGUJ_R02136, A0A7K9Z2V3)
  uridine + ATP = UMP + ADP + H(+) [RHEA:16825]
  cytidine + ATP = CMP + ADP + H(+) [RHEA:24674]
Step 1 of 1: uridine/cytidine kinase (EC 2.7.1.48). Genes: Uck2 (ODOGUJ_R03075, A0A7K9YAH8)
  cytidine + ATP = CMP + ADP + H(+) [RHEA:24674]
  uridine + ATP = UMP + ADP + H(+) [RHEA:16825]

Sub-pathway: uracil from uridine (phosphorylase route)
Step 1 of 1: uridine phosphorylase (EC 2.4.2.3); pyrimidine-nucleoside phosphorylase (EC 2.4.2.2). Genes: Upp1 (ODOGUJ_R09611, A0A7K9Y4K2), Upp2 (ODOGUJ_R02100, A0A7K9Y883)
  uridine + phosphate = alpha-D-ribose 1-phosphate + uracil [RHEA:24388]
